Organism: Lactuca sativa
Source: MapMan bin assignment (PLAZA 5.0)

Subgroup 1 (55):
Lsat_1_v5_gn_1_51960, Lsat_1_v5_gn_1_67440, Lsat_1_v5_gn_2_106620, Lsat_1_v5_gn_2_110100, Lsat_1_v5_gn_2_112840, Lsat_1_v5_gn_2_115401, Lsat_1_v5_gn_2_119220, Lsat_1_v5_gn_2_3540, Lsat_1_v5_gn_2_3721, Lsat_1_v5_gn_2_50401, Lsat_1_v5_gn_3_100261, Lsat_1_v5_gn_3_15800, Lsat_1_v5_gn_3_20560, Lsat_1_v5_gn_3_25860, Lsat_1_v5_gn_3_31781, Lsat_1_v5_gn_3_48740, Lsat_1_v5_gn_3_51160, Lsat_1_v5_gn_3_51481, Lsat_1_v5_gn_4_177241, Lsat_1_v5_gn_4_2160, Lsat_1_v5_gn_4_38360, Lsat_1_v5_gn_4_9261, Lsat_1_v5_gn_4_93421, Lsat_1_v5_gn_4_94081, Lsat_1_v5_gn_5_140541,
Lsat_1_v5_gn_5_153541, Lsat_1_v5_gn_5_166160, Lsat_1_v5_gn_5_170480, Lsat_1_v5_gn_5_170501, Lsat_1_v5_gn_5_180201, Lsat_1_v5_gn_5_80560, Lsat_1_v5_gn_5_80941, Lsat_1_v5_gn_6_27941, Lsat_1_v5_gn_6_52661, Lsat_1_v5_gn_6_75341, Lsat_1_v5_gn_6_95261, Lsat_1_v5_gn_7_17361, Lsat_1_v5_gn_7_57420, Lsat_1_v5_gn_8_112220, Lsat_1_v5_gn_8_121301, Lsat_1_v5_gn_8_153920, Lsat_1_v5_gn_8_15441, Lsat_1_v5_gn_8_20520, Lsat_1_v5_gn_8_25820, Lsat_1_v5_gn_8_27040, Lsat_1_v5_gn_8_53860, Lsat_1_v5_gn_8_54100, Lsat_1_v5_gn_8_62601, Lsat_1_v5_gn_8_85560, Lsat_1_v5_gn_9_12120,
Lsat_1_v5_gn_9_21141, Lsat_1_v5_gn_9_23580, Lsat_1_v5_gn_9_66040, Lsat_1_v5_gn_9_70501, Lsat_1_v5_gn_9_94201

Subgroup 2 (1):
Lsat_1_v5_gn_8_158281

MapMan bin: Protein modification > phosphorylation > TKL protein kinase superfamily > RLCK-VII receptor-like protein kinase families
Identifier: 18.4.1.37
Parent bin: Protein modification > phosphorylation > TKL protein kinase superfamily
Child terms with annotated genes: Protein modification > phosphorylation > TKL protein kinase superfamily > RLCK-VII receptor-like protein kinase families > receptor-like protein kinase (RLCK-VIIa) (55); Protein modification > phosphorylation > TKL protein kinase superfamily > RLCK-VII receptor-like protein kinase families > receptor-like protein kinase (RLCK-VIIb) (1)
